Carbon fixation in photosynthetic organisms - Cellulosimicrobium protaetiae
KEGG pathway cprt00710
Organism: Cellulosimicrobium protaetiae (Prokaryotes > Bacteria > Actinomycetota > Cellulosimicrobium)
Derived from the reference map by orthology, which does not show that the pathway is active here.
Class: Metabolism > Energy metabolism

## CAM (Crassulacean acid metabolism), dark (module M00168, complete in this genome)
Step 1: Phosphoenolpyruvate + CO2 => Oxaloacetate. Orthophosphate + Oxaloacetate <=> H2O + Phosphoenolpyruvate + CO2 (R00345, EC 4.1.1.31). Catalysed by phosphoenolpyruvate carboxylase: FIC82_010150.
Step 2: Oxaloacetate => (S)-Malate. (S)-Malate + NAD+ <=> Oxaloacetate + NADH + H+ (R00342, EC 1.1.1.37). Catalysed by malate dehydrogenase: FIC82_016085.

## Reductive pentose phosphate cycle (Calvin cycle) (module M00165, partly present)
Step 1: CO2 + D-Ribulose 1,5-bisphosphate => 3-Phospho-D-glycerate. Reaction R00024. No gene is listed for this step.
Step 2: 3-Phospho-D-glycerate => 3-Phospho-D-glyceroyl phosphate. ATP + 3-Phospho-D-glycerate <=> ADP + 3-Phospho-D-glyceroyl phosphate (R01512, EC 2.7.2.3). Catalysed by phosphoglycerate kinase: pgk (FIC82_011355).
Step 3: 3-Phospho-D-glyceroyl phosphate => D-Glyceraldehyde 3-phosphate. D-Glyceraldehyde 3-phosphate + Orthophosphate + NAD+ <=> 3-Phospho-D-glyceroyl phosphate + NADH + H+ (R01061, EC 1.2.1.12). Catalysed by glyceraldehyde 3-phosphate dehydrogenase (phosphorylating): gap (FIC82_011350).
Step 4: D-Glyceraldehyde 3-phosphate <=> Glycerone phosphate (R01015, EC 5.3.1.1). Catalysed by triosephosphate isomerase (TIM): FIC82_011360.
Step 5: D-Glyceraldehyde 3-phosphate + Glycerone phosphate => D-Fructose 1,6-bisphosphate. D-Fructose 1,6-bisphosphate <=> Glycerone phosphate + D-Glyceraldehyde 3-phosphate (R01068, EC 4.1.2.13). Catalysed by fructose-bisphosphate aldolase, class II: fbaA (FIC82_019050), FIC82_002440.
Step 6: D-Fructose 1,6-bisphosphate => D-Fructose 6-phosphate. Reaction R00762. No gene is listed for this step.
Step 7: D-Fructose 6-phosphate + D-Glyceraldehyde 3-phosphate <=> D-Erythrose 4-phosphate + D-Xylulose 5-phosphate (R01067, EC 2.2.1.1). Catalysed by transketolase: FIC82_011400.
Step 8: D-Erythrose 4-phosphate + Glycerone phosphate => Sedoheptulose 1,7-bisphosphate. Sedoheptulose 1,7-bisphosphate <=> Glycerone phosphate + D-Erythrose 4-phosphate (R01829, EC 4.1.2.13). Catalysed by fructose-bisphosphate aldolase, class II: fbaA, FIC82_002440.
Step 9: From the product of step 7: D-Erythrose 4-phosphate + D-Fructose 6-phosphate => Sedoheptulose 7-phosphate + D-Glyceraldehyde 3-phosphate. Sedoheptulose 7-phosphate + D-Glyceraldehyde 3-phosphate <=> D-Erythrose 4-phosphate + D-Fructose 6-phosphate (R08575, EC 2.2.1.2). Catalysed by transaldolase: tal (FIC82_011395).
Step 10: From the product of step 8: Sedoheptulose 1,7-bisphosphate => Sedoheptulose 7-phosphate. Reaction R01845. No gene is listed for this step.
Step 11: Sedoheptulose 7-phosphate + D-Glyceraldehyde 3-phosphate <=> D-Ribose 5-phosphate + D-Xylulose 5-phosphate (R01641, EC 2.2.1.1). Catalysed by transketolase: FIC82_011400.
Step 12: D-Ribose 5-phosphate <=> D-Ribulose 5-phosphate (R01056, EC 5.3.1.6). Catalysed by ribose 5-phosphate isomerase B: FIC82_014245.
Step 13: From the product of step 11: D-Xylulose 5-phosphate => D-Ribulose 5-phosphate. D-Ribulose 5-phosphate <=> D-Xylulose 5-phosphate (R01529, EC 5.1.3.1). Catalysed by ribulose-phosphate 3-epimerase: rpe (FIC82_012150).
Step 14: D-Ribulose 5-phosphate => D-Ribulose 1,5-bisphosphate. Reaction R01523. No gene is listed for this step.

## Further reactions
- Pyruvate => Phosphoenolpyruvate. ATP + Pyruvate + Orthophosphate <=> AMP + Phosphoenolpyruvate + Diphosphate (R00206, EC 2.7.9.1). Catalysed by pyruvate, orthophosphate dikinase: FIC82_019825.

## Modules complete in this genome
- CAM (Crassulacean acid metabolism), dark (M00168)
